Tetrahydrofolate biosynthesis in Candidatus Rickettsiella viridis

Class: Cofactor biosynthesis. Proteins placed by automatic annotation (unreviewed entries).

Sub-pathway: 7,8-dihydrofolate from 2-amino-4-hydroxy-6-hydroxymethyl-7,8-dihydropteridine diphosphate and 4-aminobenzoate
Step 1 of 2: dihydropteroate synthase (EC 2.5.1.15). Genes: folKP (RVIR1_03670, A0A2Z5UVA0)
  (7,8-dihydropterin-6-yl)methyl diphosphate + 4-aminobenzoate = 7,8-dihydropteroate + diphosphate [RHEA:19949]
Step 2 of 2: tetrahydrofolate synthase (EC 6.3.2.17); dihydrofolate synthase (EC 6.3.2.12). Genes: folC (RVIR1_07810, A0A2Z5UWI2)
  (6S)-5,6,7,8-tetrahydrofolyl-(gamma-L-Glu)(n) + L-glutamate + ATP = (6S)-5,6,7,8-tetrahydrofolyl-(gamma-L-Glu)(n+1) + ADP + phosphate + H(+) [RHEA:10580]
  7,8-dihydropteroate + L-glutamate + ATP = 7,8-dihydrofolate + ADP + phosphate + H(+) [RHEA:23584]
  10-formyltetrahydrofolyl-(gamma-L-Glu)(n) + L-glutamate + ATP = 10-formyltetrahydrofolyl-(gamma-L-Glu)(n+1) + ADP + phosphate + H(+) [RHEA:51904]
  (6R)-5,10-methylenetetrahydrofolyl-(gamma-L-Glu)(n) + L-glutamate + ATP = (6R)-5,10-methylenetetrahydrofolyl-(gamma-L-Glu)(n+1) + ADP + phosphate + H(+) [RHEA:51912]
